Ribosome 50S subunit in Candidatus Fervidibacter sacchari PD1

Genome GCF_030520105.1 (Other_Bacteria); 32 of 33 orthologous groups present.

- RplA, Ribosomal protein L1 (COG0081): Q2T83_RS06195 (WP_018196258.1, 232 aa)
- RplB, Ribosomal protein L2 (COG0090): Q2T83_RS08405 (WP_259101066.1, 283 aa)
- RplC, Ribosomal protein L3 (COG0087): Q2T83_RS08420 (WP_259101060.1, 212 aa)
- RplD, Ribosomal protein L4 (COG0088): Q2T83_RS08415 (WP_259101062.1, 214 aa)
- RplE, Ribosomal protein L5 (COG0094): Q2T83_RS08355 (WP_026307513.1, 182 aa)
- RplF, Ribosomal protein L6P/L9E (COG0097): Q2T83_RS08340 (WP_259101091.1, 192 aa)
- RplI, Ribosomal protein L9 (COG0359): Q2T83_RS10655 (WP_018196650.1, 150 aa)
- RplK, Ribosomal protein L11 (COG0080): Q2T83_RS06200 (WP_018196259.1, 141 aa)
- RplL, Ribosomal protein L7/L12 (COG0222): Q2T83_RS06185 (WP_026307571.1, 133 aa)
- RplM, Ribosomal protein L13 (COG0102): Q2T83_RS08255 (WP_259101127.1, 154 aa)
- RplN, Ribosomal protein L14 (COG0093): Q2T83_RS08365 (WP_018195426.1, 120 aa)
- RplO, Ribosomal protein L15 (COG0200): Q2T83_RS08320 (WP_026307512.1, 154 aa)
- RplP, Ribosomal protein L16/L10AE (COG0197): Q2T83_RS08385 (WP_020250253.1, 141 aa)
- RplQ, Ribosomal protein L17 (COG0203): Q2T83_RS08270 (WP_259101121.1, 120 aa)
- RplR, Ribosomal protein L18 (COG0256): Q2T83_RS08335 (WP_018195417.1, 123 aa)
- RplS, Ribosomal protein L19 (COG0335): Q2T83_RS03035 (WP_259096950.1, 148 aa)
- RplT, Ribosomal protein L20 (COG0292): Q2T83_RS12705 (WP_259095887.1, 123 aa)
- RplU, Ribosomal protein L21 (COG0261): Q2T83_RS02975 (WP_259096974.1, 111 aa)
- RplV, Ribosomal protein L22 (COG0091): Q2T83_RS08395 (WP_259101070.1, 121 aa)
- RplW, Ribosomal protein L23 (COG0089): Q2T83_RS08410 (WP_259101064.1, 106 aa)
- RplX, Ribosomal protein L24 (COG0198): Q2T83_RS08360 (WP_026307514.1, 107 aa)
- RplY, Ribosomal protein L25 (general stress protein Ctc) (COG1825): Q2T83_RS09060 (WP_020250179.1, 121 aa)
- RpmA, Ribosomal protein L27 (COG0211): Q2T83_RS02980 (WP_259096972.1, 86 aa)
- RpmB, Ribosomal protein L28 (COG0227): Q2T83_RS08180 (WP_018196184.1, 62 aa)
- RpmC, Ribosomal protein L29 (COG0255): Q2T83_RS08380 (WP_018195429.1, 74 aa)
- RpmD, Ribosomal protein L30/L7E (COG1841): Q2T83_RS08325 (WP_018195419.1, 69 aa)
- RpmE, Ribosomal protein L31 (COG0254): Q2T83_RS08045 (WP_259094353.1, 88 aa)
- RpmF, Ribosomal protein L32 (COG0333): Q2T83_RS16575 (WP_259093569.1, 69 aa)
- RpmG, Ribosomal protein L33 (COG0267): Q2T83_RS09550 (WP_259099694.1, 51 aa)
- RpmH, Ribosomal protein L34 (COG0230): Q2T83_RS04435 (WP_020250232.1, 49 aa)
- RpmI, Ribosomal protein L35 (COG0291): Q2T83_RS12700 (WP_259095885.1, 67 aa)
- RpmJ, Ribosomal protein L36 (COG0257): Q2T83_RS08295 (WP_259101103.1, 38 aa)
Not found in this genome: RplJ (COG0244)
